Lipoprotein biosynthesis (diacylglyceryl transfer) in Edaphosphingomonas haloaromaticamans

Class: Protein modification. Proteins placed by automatic annotation (unreviewed entries).

Member: phosphatidylglycerol--prolipoprotein diacylglyceryl transferase (EC 2.5.1.145). Genes: lgt (BHE75_00750, A0A1S1H9G8)
  L-cysteinyl-[prolipoprotein] + a 1,2-diacyl-sn-glycero-3-phospho-(1'-sn-glycerol) = an S-1,2-diacyl-sn-glyceryl-L-cysteinyl-[prolipoprotein] + sn-glycerol 1-phosphate + H(+) [RHEA:56712]
